Organism: Cynoglossus semilaevis. Proteins placed by automatic annotation (unreviewed entries).

Sub-pathway: UDP-alpha-D-xylose from UDP-alpha-D-glucuronate
Step 1 of 1: UDP-glucuronate decarboxylase (EC 4.1.1.35). Genes: ENSCSEG00000004218.1 (A0A3P8UXH7)
  UDP-alpha-D-glucuronate + H(+) = UDP-alpha-D-xylose + CO2 [RHEA:23916]

Pathway: UDP-alpha-D-xylose biosynthesis (nucleotide-sugar biosynthesis) in Cynoglossus semilaevis.
